Organism: Mobiluncus porci. Proteins placed by automatic annotation (unreviewed entries).

Sub-pathway: UDP-N-acetyl-alpha-D-glucosamine from N-acetyl-alpha-D-glucosamine 1-phosphate
Step 1 of 1: UDP-N-acetylglucosamine diphosphorylase (EC 2.7.7.23); glucosamine-1-phosphate N-acetyltransferase (EC 2.3.1.157). Genes: glmU (FYJ63_09215, A0A7K0K4P5)
  N-acetyl-alpha-D-glucosamine 1-phosphate + UTP + H(+) = UDP-N-acetyl-alpha-D-glucosamine + diphosphate [RHEA:13509]
  alpha-D-glucosamine 1-phosphate + acetyl-CoA = N-acetyl-alpha-D-glucosamine 1-phosphate + CoA + H(+) [RHEA:13725]

Pathway: UDP-N-acetyl-alpha-D-glucosamine biosynthesis (nucleotide-sugar biosynthesis) in Mobiluncus porci.
